EMBL GEMs Rhodococcus rhodnii NBRC 100604: Oxidative Phosphorylation
Organism: Rhodococcus rhodnii NBRC 100604
19 reactions and 37 genes.
The model file names no subsystems; reactions are grouped by the subsystem or pathway that their identifiers have in BiGG, VMH, KEGG or MetaCyc, so a group may be only a fragment of its pathway.

1. Calcium transport via ABC system, EC 3.6.3.8
   ATP [cytosol] + H2O [cytosol] + Calcium [extracellular space] => ADP [cytosol] + Calcium [cytosol] + H+ [cytosol] + Phosphate [cytosol]
   Genes: WP_010839751.1

2. Cytochrome oxidase bd (ubiquinol-8: 2 protons)
   2 H+ [cytosol] + 0.5 O2 [cytosol] + Ubiquinol-8 [cytosol] => H2O [cytosol] + Ubiquinone-8 [cytosol] + 2 H+ [extracellular space]
   Genes: WP_010840205.1 and WP_010840207.1 and WP_010840208.1 and WP_040774483.1

3. Glucose dehydrogenase (ubiquinone-8 as acceptor) (periplasm)
   Ubiquinone-8 [cytosol] + D-Glucose [periplasm] + H2O [periplasm] => Ubiquinol-8 [cytosol] + D-Gluconate [periplasm] + H+ [periplasm]
   Genes: WP_010839725.1

4. L-Lactate dehydrogenase (ubiquinone), EC 1.1.2.3
   L-Lactate + Ubiquinone-8 => Pyruvate + Ubiquinol-8  (cytosol)
   Genes: WP_010837983.1 or (WP_010840161.1 and WP_010840162.1 and WP_040775398.1)

5. Pyruvate oxidase
   H2O + Pyruvate + Ubiquinone-8 => Acetate + CO2 + Ubiquinol-8  (cytosol)
   Genes: WP_040771978.1

6. NADH dehydrogenase (ubiquinone-8 )
   H+ + Nicotinamide adenine dinucleotide - reduced + Ubiquinone-8 => Nicotinamide adenine dinucleotide + Ubiquinol-8  (cytosol)
   Genes: WP_081634272.1

7. NADPH Quinone Reductase (Ubiquinone-8)
   H+ + Nicotinamide adenine dinucleotide phosphate - reduced + Ubiquinone-8 => Nicotinamide adenine dinucleotide phosphate + Ubiquinol-8  (cytosol)
   Genes: WP_010838924.1 or WP_010840121.1

8. NADPH Quinone Reductase (2-Demethylmenaquinone-8)
   2-Demethylmenaquinone 8 + H+ + Nicotinamide adenine dinucleotide phosphate - reduced => 2-Demethylmenaquinol 8 + Nicotinamide adenine dinucleotide phosphate  (cytosol)
   Genes: WP_010840121.1

9. NAD transhydrogenase, EC 1.6.1.3
   Nicotinamide adenine dinucleotide + Nicotinamide adenine dinucleotide phosphate - reduced => Nicotinamide adenine dinucleotide - reduced + Nicotinamide adenine dinucleotide phosphate  (cytosol)
   Genes: WP_010839798.1 and WP_010839799.1 and WP_081634238.1

10. Nitrate reductase (Ubiquinol-8)
   2 H+ [cytosol] + Nitrate [cytosol] + Ubiquinol-8 [cytosol] => H2O [cytosol] + Nitrite [cytosol] + Ubiquinone-8 [cytosol] + 2 H+ [extracellular space]
   Genes: WP_010837969.1 and WP_010837970.1 and WP_010837971.1 and WP_010837972.1

11. Nitrite Reductase (NADH), EC 1.7.1.4
   5 H+ + 3 Nicotinamide adenine dinucleotide - reduced + Nitrite => 2 H2O + 3 Nicotinamide adenine dinucleotide + Ammonium  (cytosol)
   Genes: WP_010838238.1 and WP_010839160.1 and WP_051111257.1

12. QRr
   H+ + Nicotinamide adenine dinucleotide phosphate - reduced + Ubiquinone => Nicotinamide adenine dinucleotide phosphate + Ubiquinol  (cytosol)
   Genes: WP_040775304.1

13. Thioredoxin reductase (NADPH), EC 1.8.1.9
   H+ + Nicotinamide adenine dinucleotide phosphate - reduced + Oxidized thioredoxin => Nicotinamide adenine dinucleotide phosphate + Reduced thioredoxin  (cytosol)
   Genes: WP_010836145.1 or WP_010836402.1 or WP_010838844.1 or WP_010838975.1

14. CYO1a
   2 H+ [cytosol] + 2 Ferricytochrome c [cytosol] + Ubiquinol [cytosol] => 2 H+ [extracellular space] + 2 Ferrocytochrome c C42H53FeN8O6S2 [cytosol] + Ubiquinone [cytosol]
   Genes: WP_010836578.1 and WP_010836580.1 and WP_040772134.1

15. CYO1b
   0.5 O2 + 2 Ferrocytochrome c C42H53FeN8O6S2 => H2O + 2 Ferricytochrome c  (cytosol)
   Genes: WP_010836583.1 and WP_040772133.1 and WP_040773982.1 and WP_051111175.1

16. L-Lactate dehydrogenase (menaquinone), EC 1.1.2.3
   L-Lactate + Menaquinone 8 => Menaquinol 8 + Pyruvate  (cytosol)
   Genes: WP_010837983.1 or (WP_010840161.1 and WP_010840162.1 and WP_040775398.1)

17. Nitrate reductase (Menaquinol-8)
   2 H+ [cytosol] + Menaquinol 8 [cytosol] + Nitrate [cytosol] => H2O [cytosol] + Menaquinone 8 [cytosol] + Nitrite [cytosol] + 2 H+ [extracellular space]
   Genes: WP_010837969.1 and WP_010837970.1 and WP_010837971.1 and WP_010837972.1

18. NADH dehydrogenase (menaquinone-8 & 0 protons)
   H+ + Menaquinone 8 + Nicotinamide adenine dinucleotide - reduced => Menaquinol 8 + Nicotinamide adenine dinucleotide  (cytosol)
   Genes: WP_040775119.1

19. NADPH Quinone Reductase (Menaquinone-8)
   H+ + Menaquinone 8 + Nicotinamide adenine dinucleotide phosphate - reduced => Menaquinol 8 + Nicotinamide adenine dinucleotide phosphate  (cytosol)
   Genes: WP_010840121.1 or WP_040775119.1